Alanine and Aspartate Metabolism in Sporolactobacillus vineae DSM 21990 SL153
Subsystem of EMBL GEMs Sporolactobacillus vineae DSM 21990 SL153, a genome-scale metabolic model of Sporolactobacillus vineae DSM 21990 SL153. It holds 8 reactions and 9 genes.
The model file names no subsystems; reactions are grouped by the subsystem or pathway that their identifiers have in BiGG, VMH, KEGG or MetaCyc, so a group may be only a fragment of its pathway.

- L-Alanine <-> D-Alanine in the cytosol. Alanine racemase (EC 5.1.1.1), encoded by WP_010632390.1.
- 2-Oxoglutarate + L-Alanine <-> L-Glutamate + Pyruvate in the cytosol. L-alanine transaminase (EC 2.6.1.2), encoded by WP_010631706.1.
- 2-Oxoglutarate + L-Aspartate <-> L-Glutamate + Oxaloacetate in the cytosol. Aspartate transaminase (EC 2.6.1.1), encoded by WP_010631170.1.
- L-Alanine + Oxaloacetate <-> L-Aspartate + Pyruvate in the cytosol. E L-alanine-alpha-keto acid aminotransferase (EC 2.6.1.12), encoded by WP_010631410.1.
- L-Aspartate + ATP + L-Glutamine + H2O -> AMP + L-Asparagine + L-Glutamate + H+ + Diphosphate in the cytosol. Asparagine synthase (glutamine-hydrolysing) (EC 6.3.5.4), encoded by WP_010631333.1 or WP_010631364.1.
- L-Asparagine + H2O -> L-Aspartate + Ammonium in the cytosol. L-asparaginase (EC 3.5.1.38), encoded by WP_010631781.1.
- L-Aspartate -> Fumarate + Ammonium in the cytosol. L-aspartase (EC 4.3.1.1), encoded by WP_010630565.1.
- 4-Phospho-L-aspartate + H+ + NADPH -> L-Aspartate 4-semialdehyde + NADP+ + Phosphate in the cytosol. Aspartate semialdehyde dehydrogenase  irreversible (EC 1.2.1.11), encoded by WP_010632588.1.